Pathway: Purine metabolism - Pseudomonas monsensis
KEGG pathway pmoe00230
Organism: Pseudomonas monsensis (Prokaryotes > Bacteria > other Gammaproteobacteria > Pseudomonas)
Genes are placed on KEGG's reference pathway by orthology. The organism may not use every step.
Class: Metabolism > Nucleotide metabolism

[De novo purine biosynthesis, PRPP + glutamine => IMP (module M00048, complete in this genome)]
(1) 5-Phospho-alpha-D-ribose 1-diphosphate + L-Glutamine => 5-Phosphoribosylamine. 5-Phosphoribosylamine + Diphosphate + L-Glutamate <=> L-Glutamine + 5-Phospho-alpha-D-ribose 1-diphosphate + H2O (R01072, EC 2.4.2.14). Catalysed by amidophosphoribosyltransferase: purF (HV782_010765).
(2) 5-Phosphoribosylamine => 5'-Phosphoribosylglycinamide. ATP + 5-Phosphoribosylamine + Glycine <=> ADP + Orthophosphate + 5'-Phosphoribosylglycinamide (R04144, EC 6.3.4.13). Catalysed by phosphoribosylamine---glycine ligase: purD (HV782_004060).
(3) 5'-Phosphoribosylglycinamide => 5'-Phosphoribosyl-N-formylglycinamide. 10-Formyltetrahydrofolate + 5'-Phosphoribosylglycinamide <=> Tetrahydrofolate + 5'-Phosphoribosyl-N-formylglycinamide (R04325, EC 2.1.2.2). Catalysed by phosphoribosylglycinamide formyltransferase 1: purN (HV782_009185). Alternatively: Formate + ATP + 5'-Phosphoribosylglycinamide <=> ADP + Orthophosphate + 5'-Phosphoribosyl-N-formylglycinamide (R06974, EC 6.3.1.21). Catalysed by phosphoribosylglycinamide formyltransferase 2: purT (HV782_006145).
(4) 5'-Phosphoribosyl-N-formylglycinamide => 2-(Formamido)-N1-(5'-phosphoribosyl)acetamidine. ATP + 5'-Phosphoribosyl-N-formylglycinamide + L-Glutamine + H2O <=> ADP + Orthophosphate + 2-(Formamido)-N1-(5'-phosphoribosyl)acetamidine + L-Glutamate (R04463, EC 6.3.5.3). Catalysed by phosphoribosylformylglycinamidine synthase: purL (HV782_006055).
(5) 2-(Formamido)-N1-(5'-phosphoribosyl)acetamidine => Aminoimidazole ribotide. ATP + 2-(Formamido)-N1-(5'-phosphoribosyl)acetamidine <=> ADP + Orthophosphate + Aminoimidazole ribotide (R04208, EC 6.3.3.1). Catalysed by phosphoribosylformylglycinamidine cyclo-ligase: purM (HV782_009190).
(6) Aminoimidazole ribotide => 5-Carboxyamino-1-(5-phospho-D-ribosyl)imidazole. ATP + Aminoimidazole ribotide + HCO3- <=> ADP + Orthophosphate + 5-Carboxyamino-1-(5-phospho-D-ribosyl)imidazole (R07404, EC 6.3.4.18). Catalysed by 5-(carboxyamino)imidazole ribonucleotide synthase: HV782_000565.
(7) 5-Carboxyamino-1-(5-phospho-D-ribosyl)imidazole <=> 1-(5-Phospho-D-ribosyl)-5-amino-4-imidazolecarboxylate (R07405, EC 5.4.99.18). Catalysed by 5-(carboxyamino)imidazole ribonucleotide mutase: purE (HV782_000570).
(8) 1-(5-Phospho-D-ribosyl)-5-amino-4-imidazolecarboxylate <=> 1-(5'-Phosphoribosyl)-5-amino-4-(N-succinocarboxamide)-imidazole. ATP + 1-(5-Phospho-D-ribosyl)-5-amino-4-imidazolecarboxylate + L-Aspartate <=> ADP + Orthophosphate + 1-(5'-Phosphoribosyl)-5-amino-4-(N-succinocarboxamide)-imidazole (R04591, EC 6.3.2.6). Catalysed by phosphoribosylaminoimidazole-succinocarboxamide synthase: HV782_007870.
(9) 1-(5'-Phosphoribosyl)-5-amino-4-(N-succinocarboxamide)-imidazole <=> 1-(5'-Phosphoribosyl)-5-amino-4-imidazolecarboxamide. 1-(5'-Phosphoribosyl)-5-amino-4-(N-succinocarboxamide)-imidazole <=> Fumarate + 1-(5'-Phosphoribosyl)-5-amino-4-imidazolecarboxamide (R04559, EC 4.3.2.2). Catalysed by adenylosuccinate lyase: purB (HV782_018400).
(10) 1-(5'-Phosphoribosyl)-5-amino-4-imidazolecarboxamide => 1-(5'-Phosphoribosyl)-5-formamido-4-imidazolecarboxamide. 10-Formyltetrahydrofolate + 1-(5'-Phosphoribosyl)-5-amino-4-imidazolecarboxamide <=> Tetrahydrofolate + 1-(5'-Phosphoribosyl)-5-formamido-4-imidazolecarboxamide (R04560, EC 2.1.2.3). Catalysed by phosphoribosylaminoimidazolecarboxamide formyltransferase / IMP cyclohydrolase: purH (HV782_004065).
(11) 1-(5'-Phosphoribosyl)-5-formamido-4-imidazolecarboxamide <=> IMP. IMP + H2O <=> 1-(5'-Phosphoribosyl)-5-formamido-4-imidazolecarboxamide (R01127, EC 3.5.4.10). Catalysed by phosphoribosylaminoimidazolecarboxamide formyltransferase / IMP cyclohydrolase: purH.

[Adenine ribonucleotide degradation, AMP => Urate (module M00958, complete in this genome)]
(1) AMP => IMP. Reaction R00181. No gene is listed for this step.
(2) IMP => Inosine. IMP + H2O <=> Inosine + Orthophosphate (R01126, EC 3.1.3.5, 3.1.3.-). Catalysed by 5'-nucleotidase: HV782_020465; 5'/3'-nucleotidase: surE (HV782_006715); GMP/IMP 5'-nucleotidase: yrfG (HV782_002430).
(3) From the substrate of step 1: AMP => Adenosine. AMP + H2O <=> Adenosine + Orthophosphate (R00183, EC 3.1.3.5). Catalysed by 5'-nucleotidase: HV782_020465; 5'/3'-nucleotidase: surE.
(4) Adenosine => Inosine. Adenosine + H2O <=> Inosine + Ammonia (R01560, EC 3.5.4.4). Catalysed by purine-nucleoside/S-methyl-5'-thioadenosine phosphorylase / adenosine deaminase: pgeF (HV782_024950).
(5) Inosine <=> Hypoxanthine. Inosine + Orthophosphate <=> Hypoxanthine + alpha-D-Ribose 1-phosphate (R01863, EC 2.4.2.1). Catalysed by purine-nucleoside/S-methyl-5'-thioadenosine phosphorylase / adenosine deaminase: pgeF; purine/pyrimidine-nucleoside phosphorylase: HV782_020205.
(6) Hypoxanthine => Xanthine. Hypoxanthine + NAD+ + H2O <=> Xanthine + NADH + H+ (R01768, EC 1.17.1.4). Catalysed by xanthine dehydrogenase YagR molybdenum-binding subunit: HV782_017805; xanthine dehydrogenase YagS FAD-binding subunit: HV782_017800; xanthine dehydrogenase small subunit: xdhA (HV782_010175); xanthine dehydrogenase large subunit: xdhB (HV782_010170); xanthine dehydrogenase YagT iron-sulfur-binding subunit: paoA (HV782_017795).
(7) Xanthine => Urate. Xanthine + NAD+ + H2O <=> Urate + NADH + H+ (R02103, EC 1.17.1.4). Catalysed by xanthine dehydrogenase YagR molybdenum-binding subunit: HV782_017805; xanthine dehydrogenase YagS FAD-binding subunit: HV782_017800; xanthine dehydrogenase small subunit: xdhA; xanthine dehydrogenase large subunit: xdhB; xanthine dehydrogenase YagT iron-sulfur-binding subunit: paoA.

[Guanine ribonucleotide biosynthesis, IMP => GDP,GTP (module M00050, complete in this genome)]
(1) IMP => Xanthosine 5'-phosphate. IMP + NAD+ + H2O <=> Xanthosine 5'-phosphate + NADH + H+ (R01130, EC 1.1.1.205). Catalysed by IMP dehydrogenase: guaB (HV782_023605).
(2) Xanthosine 5'-phosphate => GMP. ATP + Xanthosine 5'-phosphate + Ammonia <=> AMP + Diphosphate + GMP (R01230, EC 6.3.5.2). Catalysed by GMP synthase (glutamine-hydrolysing): guaA (HV782_023600). Alternatively: ATP + Xanthosine 5'-phosphate + L-Glutamine + H2O <=> AMP + Diphosphate + GMP + L-Glutamate (R01231, EC 6.3.5.2). Catalysed by GMP synthase (glutamine-hydrolysing): guaA.
(3) GMP <=> GDP. ATP + GMP <=> ADP + GDP (R00332, EC 2.7.4.8). Catalysed by guanylate kinase: gmk (HV782_000175).
(4) GDP <=> GTP. ATP + GDP <=> ADP + GTP (R00330, EC 2.7.4.6). Catalysed by nucleoside-diphosphate kinase: ndk (HV782_023695).

[Adenine ribonucleotide biosynthesis, IMP => ADP,ATP (module M00049, complete in this genome)]
(1) IMP => N6-(1,2-Dicarboxyethyl)-AMP. GTP + IMP + L-Aspartate <=> GDP + Orthophosphate + N6-(1,2-Dicarboxyethyl)-AMP (R01135, EC 6.3.4.4). Catalysed by adenylosuccinate synthase: HV782_003620.
(2) N6-(1,2-Dicarboxyethyl)-AMP => AMP. N6-(1,2-Dicarboxyethyl)-AMP <=> Fumarate + AMP (R01083, EC 4.3.2.2). Catalysed by adenylosuccinate lyase: purB.
(3) AMP <=> ADP. ATP + AMP <=> 2 ADP (R00127, EC 2.7.4.3). Catalysed by adenylate kinase: adk (HV782_006435).
(4) ADP <=> ATP. ATP + NDP <=> ADP + Nucleoside triphosphate (R00331, EC 2.7.4.6). Catalysed by nucleoside-diphosphate kinase: ndk.

[Deoxyribonucleotide biosynthesis, ADP/GDP/CDP/UDP => dATP/dGTP/dCTP/dUTP (module M00053, complete in this genome)]
(1) ADP => dADP. dADP + Thioredoxin disulfide + H2O <=> Thioredoxin + ADP (R02017, EC 1.17.4.1). Catalysed by ribonucleoside-diphosphate reductase alpha chain: HV782_021670; ribonucleoside-diphosphate reductase beta chain: HV782_021955.
(2) dADP <=> dATP. ATP + dADP <=> ADP + dATP (R01137, EC 2.7.4.6). Catalysed by nucleoside-diphosphate kinase: ndk.
(3) New starting compound: GDP => dGDP. dGDP + Thioredoxin disulfide + H2O <=> GDP + Thioredoxin (R02019, EC 1.17.4.1). Catalysed by ribonucleoside-diphosphate reductase alpha chain: HV782_021670; ribonucleoside-diphosphate reductase beta chain: HV782_021955.
(4) dGDP <=> dGTP. ATP + dGDP <=> ADP + dGTP (R01857, EC 2.7.4.6). Catalysed by nucleoside-diphosphate kinase: ndk.
(5) New starting compound: CDP => dCDP. dCDP + Thioredoxin disulfide + H2O <=> Thioredoxin + CDP (R02024, EC 1.17.4.1). Catalysed by ribonucleoside-diphosphate reductase alpha chain: HV782_021670; ribonucleoside-diphosphate reductase beta chain: HV782_021955.
(6) dCDP => dCTP. ATP + dCDP <=> ADP + dCTP (R02326, EC 2.7.4.6). Catalysed by nucleoside-diphosphate kinase: ndk.
(7) New starting compound: UDP => dUDP. dUDP + Thioredoxin disulfide + H2O <=> Thioredoxin + UDP (R02018, EC 1.17.4.1). Catalysed by ribonucleoside-diphosphate reductase alpha chain: HV782_021670; ribonucleoside-diphosphate reductase beta chain: HV782_021955.
(8) dUDP => dUTP. ATP + dUDP <=> ADP + dUTP (R02331, EC 2.7.4.6). Catalysed by nucleoside-diphosphate kinase: ndk.

[Guanine ribonucleotide degradation, GMP => Urate (module M00959, complete in this genome)]
(1) GMP => Guanosine. GMP + H2O <=> Guanosine + Orthophosphate (R01227, EC 3.1.3.5, 3.1.3.-). Catalysed by 5'-nucleotidase: HV782_020465; 5'/3'-nucleotidase: surE; GMP/IMP 5'-nucleotidase: yrfG.
(2) Guanosine <=> Guanine. Guanosine + Orthophosphate <=> Guanine + alpha-D-Ribose 1-phosphate (R02147, EC 2.4.2.1). Catalysed by purine-nucleoside/S-methyl-5'-thioadenosine phosphorylase / adenosine deaminase: pgeF; purine/pyrimidine-nucleoside phosphorylase: HV782_020205.
(3) Guanine => Xanthine. Guanine + H2O <=> Xanthine + Ammonia (R01676, EC 3.5.4.3). Catalysed by guanine deaminase: guaD (HV782_010160).
(4) Xanthine => Urate. Reaction R02103 (HV782_017805, HV782_017800, xdhA, xdhB, paoA), as in step 7 of module M00958.

[Purine degradation, xanthine => urea (module M00546, partly present)]
(1) Xanthine => Urate. Reaction R02103 (HV782_017805, HV782_017800, xdhA, xdhB, paoA), as in step 7 of module M00958.
(2) Urate => 5-Hydroxyisourate. Reaction R02106 or R09514. No gene is listed for this step.
(3) 5-Hydroxyisourate => 5-Hydroxy-2-oxo-4-ureido-2,5-dihydro-1H-imidazole-5-carboxylate. 5-Hydroxyisourate + H2O <=> 5-Hydroxy-2-oxo-4-ureido-2,5-dihydro-1H-imidazole-5-carboxylate (R06601, EC 3.5.2.17). Catalysed by 5-hydroxyisourate hydrolase: uraH (HV782_002050), uraH (HV782_009570).
(4) 5-Hydroxy-2-oxo-4-ureido-2,5-dihydro-1H-imidazole-5-carboxylate => (S)-Allantoin. 5-Hydroxy-2-oxo-4-ureido-2,5-dihydro-1H-imidazole-5-carboxylate <=> (S)-Allantoin + CO2 (R06604, EC 4.1.1.97). Catalysed by 2-oxo-4-hydroxy-4-carboxy-5-ureidoimidazoline decarboxylase: uraD (HV782_009560).
(5) (S)-Allantoin <=> Allantoate. (S)-Allantoin + H2O <=> Allantoate (R02425, EC 3.5.2.5). Catalysed by allantoinase: puuE (HV782_009565).
(6) Allantoate <=> Urea. Allantoate + H2O <=> (S)-Ureidoglycolate + Urea (R02422, EC 3.5.3.4). Catalysed by allantoicase: alc (HV782_009555).

[Further reactions]
* D-Ribose 5-phosphate => 5-Phospho-alpha-D-ribose 1-diphosphate. ATP + D-Ribose 5-phosphate <=> AMP + 5-Phospho-alpha-D-ribose 1-diphosphate (R01049, EC 2.7.6.1). Catalysed by ribose-phosphate pyrophosphokinase: HV782_024485.
* 1-(5'-Phosphoribosyl)-5-amino-4-imidazolecarboxamide <=> 5-Amino-4-imidazolecarboxyamide. 1-(5'-Phosphoribosyl)-5-amino-4-imidazolecarboxamide + Diphosphate <=> 5-Amino-4-imidazolecarboxyamide + 5-Phospho-alpha-D-ribose 1-diphosphate (R04378, EC 2.4.2.7). Catalysed by adenine phosphoribosyltransferase: HV782_010245.
* AMP => Adenine. AMP + H2O <=> Adenine + D-Ribose 5-phosphate (R00182, EC 3.2.2.4). Catalysed by AMP nucleosidase: amn (HV782_025500); pyrimidine/purine-5'-nucleotide nucleosidase: ppnN (HV782_012380).
* Adenine => Hypoxanthine. Adenine + H2O <=> Hypoxanthine + Ammonia (R01244, EC 3.5.4.2). Catalysed by adenine deaminase: HV782_004350.
* Hypoxanthine => IMP. IMP + Diphosphate <=> Hypoxanthine + 5-Phospho-alpha-D-ribose 1-diphosphate (R01132, EC 2.4.2.8). Catalysed by hypoxanthine phosphoribosyltransferase: HV782_024350.
* dAMP <=> dADP. ATP + dAMP <=> ADP + dADP (R01547, EC 2.7.4.3). Catalysed by adenylate kinase: adk.
* dAMP <=> Deoxyadenosine. dAMP + H2O <=> Deoxyadenosine + Orthophosphate (R02088, EC 3.1.3.5). Catalysed by 5'-nucleotidase: HV782_020465; 5'/3'-nucleotidase: surE.
* AMP <=> Adenine. AMP + Diphosphate <=> Adenine + 5-Phospho-alpha-D-ribose 1-diphosphate (R00190, EC 2.4.2.7). Catalysed by adenine phosphoribosyltransferase: HV782_010245.
* Adenosine <=> Adenine. Adenosine + Orthophosphate <=> Adenine + alpha-D-Ribose 1-phosphate (R01561, EC 2.4.2.1). Catalysed by purine-nucleoside/S-methyl-5'-thioadenosine phosphorylase / adenosine deaminase: pgeF; purine/pyrimidine-nucleoside phosphorylase: HV782_020205.
* Xanthine => Xanthosine 5'-phosphate. Xanthosine 5'-phosphate + Diphosphate <=> Xanthine + 5-Phospho-alpha-D-ribose 1-diphosphate (R02142, EC 2.4.2.22, 2.4.2.8). Catalysed by hypoxanthine phosphoribosyltransferase: HV782_024350; xanthine phosphoribosyltransferase: HV782_000010.
* Xanthosine 5'-phosphate => Xanthosine. Xanthosine 5'-phosphate + H2O <=> Xanthosine + Orthophosphate (R02719, EC 3.1.3.5). Catalysed by 5'-nucleotidase: HV782_020465; 5'/3'-nucleotidase: surE.
* Xanthosine <=> Xanthine. Xanthosine + Orthophosphate <=> Xanthine + alpha-D-Ribose 1-phosphate (R02297, EC 2.4.2.1). Catalysed by purine/pyrimidine-nucleoside phosphorylase: HV782_020205.
* (S)-Allantoin <=> (R)(-)-Allantoin (R03925, EC 5.1.99.3). Catalysed by allantoin racemase: HV782_009950.
* (S)-Ureidoglycolate <=> Urea + Glyoxylate. (S)-Ureidoglycolate <=> Glyoxylate + Urea (R00776, EC 4.3.2.3). Catalysed by ureidoglycolate lyase: HV782_009550.
* Urea => HCO3- + Ammonia. Urea + 2 H2O <=> HCO3- + 2 Ammonia (R13420, EC 3.5.1.5). Catalysed by urease subunit alpha: ureC (HV782_003910); urease subunit beta: HV782_003915; urease subunit gamma: ureA (HV782_003930).
* Carbamoyl phosphate => HCO3- + Ammonia. ATP + Ammonia + HCO3- <=> ADP + Carbamoyl phosphate + H2O (R00150, EC 2.7.2.2). Catalysed by carbamate kinase: arcC (HV782_022415).
* P1,P4-Bis(5'-adenosyl)tetraphosphate => ADP. P1,P4-Bis(5'-adenosyl)tetraphosphate + H2O <=> 2 ADP (R00125, EC 3.6.1.41). Catalysed by bis(5'-nucleosyl)-tetraphosphatase (symmetrical): HV782_026535.
* ATP => AMP. ATP + H2O <=> AMP + Diphosphate (R00087, EC 3.6.1.9). Catalysed by nucleoside triphosphate diphosphatase: mazG (HV782_021530).
* ATP => 3',5'-Cyclic AMP. ATP <=> 3',5'-Cyclic AMP + Diphosphate (R00089, EC 4.6.1.1). Catalysed by adenylate cyclase, class 1: HV782_028270.
* 3',5'-Cyclic AMP => AMP. 3',5'-Cyclic AMP + H2O <=> AMP (R00191, EC 3.1.4.53). Catalysed by 3',5'-cyclic-AMP phosphodiesterase: cpdA (HV782_003450).
* Guanine => GMP. GMP + Diphosphate <=> Guanine + 5-Phospho-alpha-D-ribose 1-diphosphate (R01229, EC 2.4.2.22, 2.4.2.8). Catalysed by hypoxanthine phosphoribosyltransferase: HV782_024350; xanthine phosphoribosyltransferase: HV782_000010.
* dGTP => dGMP. dGTP + H2O <=> dGMP + Diphosphate (R01855, EC 3.6.1.-). Catalysed by XTP/dITP diphosphohydrolase: rdgB (HV782_027450).
* dGMP <=> Deoxyguanosine. dGMP + H2O <=> Deoxyguanosine + Orthophosphate (R01968, EC 3.1.3.5). Catalysed by 5'-nucleotidase: HV782_020465; 5'/3'-nucleotidase: surE.
* dGMP <=> dGDP. ATP + dGMP <=> ADP + dGDP (R02090, EC 2.7.4.8). Catalysed by guanylate kinase: gmk.
* N6-Succino-2-amino-2'-deoxyadenylate => dZMP. N6-Succino-2-amino-2'-deoxyadenylate <=> dZMP + Fumarate (R12851, EC 4.3.2.2). Catalysed by adenylosuccinate lyase: purB.
* dZMP => dZDP. dZMP + ATP <=> dZDP + ADP (R12852, EC 2.7.4.8). Catalysed by guanylate kinase: gmk.
* dZDP => dZTP. dZDP + ATP <=> dZTP + ADP (R12853, EC 2.7.4.6). Catalysed by nucleoside-diphosphate kinase: ndk.
* dGTP => Deoxyguanosine. dGTP + H2O <=> Deoxyguanosine + Triphosphate (R01856, EC 3.1.5.1). Catalysed by dGTPase: HV782_020310.
* GTP => GMP. GTP + H2O <=> GMP + Diphosphate (R00426, EC 3.6.1.9). Catalysed by nucleoside triphosphate diphosphatase: mazG.
* GTP => Guanosine 3'-diphosphate 5'-triphosphate. ATP + GTP <=> AMP + Guanosine 3'-diphosphate 5'-triphosphate (R00429, EC 2.7.6.5). Catalysed by GTP pyrophosphokinase: relA (HV782_021535); GTP diphosphokinase / guanosine-3',5'-bis(diphosphate) 3'-diphosphatase: spoT (HV782_000185).
* Guanosine 3'-diphosphate 5'-triphosphate <=> Guanosine 3',5'-bis(diphosphate). Guanosine 3'-diphosphate 5'-triphosphate + H2O <=> Guanosine 3',5'-bis(diphosphate) + Orthophosphate (R03409, EC 3.6.1.11, 3.6.1.40). Catalysed by exopolyphosphatase / guanosine-5'-triphosphate,3'-diphosphate pyrophosphatase: HV782_012825, ppx (HV782_028115).
* Guanosine 3',5'-bis(diphosphate) <=> GDP. Guanosine 3',5'-bis(diphosphate) + H2O <=> GDP + Diphosphate (R00336, EC 3.1.7.2). Catalysed by GTP diphosphokinase / guanosine-3',5'-bis(diphosphate) 3'-diphosphatase: spoT.
* GTP => 3',5'-Cyclic GMP. GTP <=> 3',5'-Cyclic GMP + Diphosphate (R00434, EC 4.6.1.1). Catalysed by adenylate cyclase, class 1: HV782_028270.
* IDP <=> ITP. ATP + IDP <=> ADP + ITP (R00722, EC 2.7.4.6). Catalysed by nucleoside-diphosphate kinase: ndk.
* ITP => IMP. ITP + H2O <=> IMP + Diphosphate (R00720, EC 3.6.1.66). Catalysed by XTP/dITP diphosphohydrolase: rdgB; nucleoside triphosphate diphosphatase: mazG.
* ADP-ribose => D-Ribose 5-phosphate. ADP-ribose + H2O <=> AMP + D-Ribose 5-phosphate (R01054, EC 3.6.1.13, 3.6.1.-). Catalysed by ADP-ribose diphosphatase: HV782_003440; ADP compounds hydrolase: nudE (HV782_002435).
* alpha-D-Ribose 1-phosphate <=> D-Ribose 5-phosphate (R01057, EC 5.4.2.2). Catalysed by phosphoglucomutase: pgm (HV782_014790); phosphomannomutase / phosphoglucomutase: HV782_000140, HV782_020755.
* XTP => Xanthosine 5'-phosphate. XTP + H2O <=> Xanthosine 5'-phosphate + Diphosphate (R02720, EC 3.6.1.66). Catalysed by XTP/dITP diphosphohydrolase: rdgB.
* dIDP <=> dITP. ATP + dIDP <=> ADP + dITP (R03530, EC 2.7.4.6). Catalysed by nucleoside-diphosphate kinase: ndk.
* dITP => 2'-Deoxyinosine 5'-phosphate. dITP + H2O <=> 2'-Deoxyinosine 5'-phosphate + Diphosphate (R03531, EC 3.6.1.66). Catalysed by XTP/dITP diphosphohydrolase: rdgB.
* 3'-AMP => Adenosine. 3'-AMP + H2O <=> Adenosine + Orthophosphate (R01562, EC 3.1.3.6). Catalysed by 5'/3'-nucleotidase: surE.
* Guanosine 3'-phosphate => Guanosine. Guanosine 3'-phosphate + H2O <=> Guanosine + Orthophosphate (R02148, EC 3.1.3.6). Catalysed by 5'/3'-nucleotidase: surE.
* Sulfate => Adenylyl sulfate. ATP + Sulfate <=> Diphosphate + Adenylyl sulfate (R00529, EC 2.7.7.4). Catalysed by bifunctional enzyme CysN/CysC: cysN (HV782_005450); sulfate adenylyltransferase subunit 2: cysD (HV782_005440).
* Adenylyl sulfate => 3'-Phosphoadenylyl sulfate. ATP + Adenylyl sulfate <=> ADP + 3'-Phosphoadenylyl sulfate (R00509, EC 2.7.1.25). Catalysed by adenylylsulfate kinase: cysC (HV782_009895); bifunctional enzyme CysN/CysC: cysN.

[Compounds on the reference map, across all species]
ATP; ADP; CO2; Ammonia; AMP; GDP; Glycine; DNA; GTP; RNA; Glyoxylate; 3'-Phosphoadenylyl sulfate; Adenosine 3',5'-bisphosphate; Sulfate; L-Glutamine; ITP; Urea; IDP; D-Ribose 5-phosphate; 5-Phospho-alpha-D-ribose 1-diphosphate; IMP; dATP; GMP; Adenine; Carbamoyl phosphate; dADP; Oxalate; Adenosine; Adenylyl sulfate; Guanine; Hypoxanthine; dGTP; HCO3-; Inosine; ADP-ribose; Deoxyguanosine; dAMP; dGDP; dGMP; Urate; Xanthine; Guanosine; Allantoate; Deoxyadenosine; 3',5'-Cyclic AMP; (S)-Ureidoglycolate; alpha-D-Ribose 1-phosphate; Xanthosine 5'-phosphate; XTP; Oxalureate; 3',5'-Cyclic GMP; Guanosine 3',5'-bis(diphosphate); P1,P4-Bis(5'-adenosyl)tetraphosphate; P1,P4-Bis(5'-guanosyl) tetraphosphate; dIDP; dITP; 3'-AMP; Oxamate; Xanthosine; (S)-Ureidoglycine; (R)(-)-Allantoin; (S)-Allantoin; 2',3'-Cyclic AMP; N-Formiminoglycine; 5-Phosphoribosylamine; Aminoimidazole ribotide; Adenosine tetraphosphate; Inosine 5'-tetraphosphate; N6-(1,2-Dicarboxyethyl)-AMP; 5'-Phosphoribosylglycinamide; 5-Amino-4-imidazolecarboxyamide; 5'-Phosphoribosyl-N-formylglycinamide; P1,P4-Bis(5'-xanthosyl) tetraphosphate; Guanosine 3'-diphosphate 5'-triphosphate; 2-(Formamido)-N1-(5'-phosphoribosyl)acetamidine; 1-(5'-Phosphoribosyl)-5-amino-4-imidazolecarboxamide; 1-(5'-Phosphoribosyl)-5-formamido-4-imidazolecarboxamide; 1-(5-Phospho-D-ribosyl)-5-amino-4-imidazolecarboxylate; 1-(5'-Phosphoribosyl)-5-amino-4-(N-succinocarboxamide)-imidazole; 5-Aminoimidazole; Deoxyinosine; Urate-3-ribonucleoside; 5-Ureido-4-imidazole carboxylate; 5-Amino-4-imidazole carboxylate; Acetyl adenylate; Guanosine 3'-phosphate; 2',3'-Cyclic GMP; Imidazolone; 2'-Deoxyinosine 5'-phosphate; P1,P3-Bis(5'-adenosyl) triphosphate; 5'-Benzoylphosphoadenosine; 5'-Butyrylphosphoinosine; 5-Hydroxyisourate; 5-Hydroxy-2-oxo-4-ureido-2,5-dihydro-1H-imidazole-5-carboxylate; 5-Carboxyamino-1-(5-phospho-D-ribosyl)imidazole; N6-Succino-2-amino-2'-deoxyadenylate; dZMP; dZDP; dZTP; 8-Hydroxyadenine; 2,8-Dihydroxyadenine

[Modules complete in this genome]
* De novo purine biosynthesis, PRPP + glutamine => IMP (M00048)
* Adenine ribonucleotide biosynthesis, IMP => ADP,ATP (M00049)
* Guanine ribonucleotide biosynthesis, IMP => GDP,GTP (M00050)
* Deoxyribonucleotide biosynthesis, ADP/GDP/CDP/UDP => dATP/dGTP/dCTP/dUTP (M00053)
* PRPP biosynthesis, ribose-5P => PRPP (M00005)
* Guanine ribonucleotide degradation, GMP => Urate (M00959)
* Adenine ribonucleotide degradation, AMP => Urate (M00958)

[Related pathways]
* Pentose phosphate pathway; Arginine biosynthesis; Alanine, aspartate and glutamate metabolism; Glycine, serine and threonine metabolism; Histidine metabolism; Glyoxylate and dicarboxylate metabolism; Thiamine metabolism; Riboflavin metabolism; Folate biosynthesis
